# Predicted complex ASNSD1-CYB561-FIBCD1-IFITM1 and others
Organism: Homo sapiens
Complex Portal accession: CPX-16454

Components:
1. IFITM1 (Interferon-induced transmembrane protein 1, UniProt P13164)
2. PTPRA (Receptor-type tyrosine-protein phosphatase alpha, UniProt P18433)
3. PTPRE (Receptor-type tyrosine-protein phosphatase epsilon, UniProt P23469)
4. CYB561 (Transmembrane ascorbate-dependent reductase CYB561, UniProt P49447)
5. FIBCD1 (Fibrinogen C domain-containing protein 1, UniProt Q8N539)
6. ASNSD1 (Asparagine synthetase domain-containing protein 1, UniProt Q9NWL6)
7. SELENOK (Selenoprotein K, UniProt Q9Y6D0)

hu.MAP: huMAP3_05167.1
Evidence: machine learning method evidence used in automatic assertion (ECO:0008004)